38626 (GEMsforTrophicLevels): Dietary fiber binding
Organism: Phascolarctos cinereus
12 reactions.

- glycocholate + Beta-Glucans -> Beta Glucan-Glycocholate Complex in the extracellular. Binding of Betaglucans with Glycocholate, no gene assigned. PMID 17251929.
- taurocholate + Beta-Glucans -> Beta Glucan-Taurocholic Acid Complex in the extracellular. Binding of Betaglucans with Taurocholate, no gene assigned. PMID 17251929.
- Beta-Glucans + taurodeoxycholate -> Beta Glucan-Taurodeoxycholic Acid Complex in the extracellular. Binding of Betaglucans with Taurodeoxycholate, no gene assigned. PMID 17251929.
- 3alpha,12alpha-dihydroxy-5beta-cholanate + Gums -> Guar Gum-Deoxyxholic Acid Complex in the extracellular. Binding of Guar Gums with Deoxyxholic Acid, no gene assigned. PMID 21611850, 7825524.
- glycocholate + Gums -> Guar Gum-Glycocholate Complex in the extracellular. Binding of Guar Gums with Glycocholate, no gene assigned. PMID 21611850, 7825524.
- taurocholate + Gums -> Guar Gum-Taurocholic Acid Complex in the extracellular. Binding of Guar Gums with Taurocholate, no gene assigned. PMID 21611850, 7825524.
- H+ + 3alpha,12alpha-dihydroxy-5beta-cholanate + Pectin -> Pectin-Deoxycholic Acid Complex in the extracellular. Binding of Pectins with Deoxycholic Acid, no gene assigned. PMID 16925468, 12537466, 9808647.
- glycocholate + H+ + Pectin -> Pectin-Glycocholate Complex in the extracellular. Binding of Pectins with Glycocholate, no gene assigned. PMID 16925468, 12537466, 9808647.
- H+ + taurocholate + Pectin -> Pectin-Taurocholic Acid Complex in the extracellular. Binding of Pectins with Taurocholate, no gene assigned. PMID 16925468, 12537466, 9808647.
- glycocholate + Psyllium -> Psillium-Glycocholic Acid Complex in the extracellular. Binding of Psyllium with Glycocholate, no gene assigned.
- taurocholate + Psyllium -> Psyllium-Taurocholic Acid Complex in the extracellular. Binding of Psyllium with Taurocholate, no gene assigned.
- taurodeoxycholate + Psyllium -> Psyllium-Taurodeoxycholic Acid Complex in the extracellular. Binding of Psyllium with Taurodeoxycholate, no gene assigned.